Organism: Pelosinus propionicus DSM 13327. Proteins placed by automatic annotation (unreviewed entries).

Sub-pathway: 7,8-dihydroneopterin triphosphate from GTP
Step 1 of 1: GTP cyclohydrolase I (EC 3.5.4.16). Genes: folE2 (SAMN04490355_100330, A0A1I4H9X7)
  GTP + H2O = 7,8-dihydroneopterin 3'-triphosphate + formate + H(+) [RHEA:17473]

Pathway: 7,8-dihydroneopterin triphosphate biosynthesis (cofactor biosynthesis) in Pelosinus propionicus DSM 13327.
